MapMan bin: Cytoskeleton organisation > actin and tubulin folding > post-CCT Tubulin folding pathway > TFC tubulin folding cofactors > cofactor (TFC-B)
Species: Olea europaea
Database: MapMan bin assignment (PLAZA 5.0)
Identifier: 20.3.3.1.2
Parent bin: Cytoskeleton organisation > actin and tubulin folding > post-CCT Tubulin folding pathway > TFC tubulin folding cofactors

Genes assigned to this bin (1):
- Oeu013750.3
